Glutamate degradation

Organism: Oryza nivara
Source: Plant Reactome R-ONI-1119458; GO: GABA shunt (GO:0006540)

Inferred computationally, by protein orthology, from the curated rice pathway; names of forms and residue numbers follow that pathway's proteins.

Parent pathway: Amino acid catabolism

Steps in order:

Reaction 1: Formation of GABA
Inputs: L-Glu
Outputs: CO2 + GABA
Compartment: cytosol
Enzyme or catalyst: GAD, glutamate decarboxylase activity (EC 4.1.1.15)
Where:
  L-Glu = L-glutamate(1-)
  GABA = gamma-aminobutyric acid zwitterion
  GAD = any of ONIVA08G19290, ONIVA03G33700, ONIVA03G10140, ONIVA04G12380
Followed by: step 2

Reaction 2: Formation of succinic semialdehyde
Inputs: GABA + PYR
Outputs: L-Ala + SUCCSA
Compartment: mitochondrial matrix
Enzyme or catalyst: GABA-T [mitochondrion], 4-aminobutyrate:pyruvate transaminase activity (EC 2.6.1.96)
Where:
  PYR = pyruvate
  L-Ala = L-alanine zwitterion
  SUCCSA = 4-oxobutanoate
  GABA-T = any of ONIVA04G24280, ONIVA08G06070
Followed by: step 3

Reaction 3: Formation of succinate
Inputs: H2O + NAD+ [mitochondrial matrix] + SUCCSA [mitochondrial matrix]
Outputs: SUCCA [mitochondrial matrix] + NADH [mitochondrial matrix]
Enzyme or catalyst: ONIVA02G05940 [mitochondrion], succinate-semialdehyde dehydrogenase (NAD+) activity (EC 1.2.1.24)
Where:
  SUCCA = succinate(2-)

Genes (7): ONIVA02G05940, ONIVA03G10140, ONIVA03G33700, ONIVA04G12380, ONIVA04G24280, ONIVA08G06070, ONIVA08G19290